A KEGG organism pathway
Organism: Laccaria bicolor (Eukaryotes > Fungi > Basidiomycetes > Agaricomycetes)
The steps and any description are KEGG's general ones. This genome's genes are matched to them by orthology.

Interactions and regulation (reference wiring, genes placed by orthology)
- LACBIDRAFT_297872 [HGS] binds LACBIDRAFT_305951 [TSG101].
- LACBIDRAFT_292340 [RAN] binds LACBIDRAFT_315997 [XPO1].

Genes
- LACBIDRAFT_181371: hypothetical protein [K09578; EC 5.2.1.8]
- LACBIDRAFT_293563: hypothetical protein [K11648]
- LACBIDRAFT_181790: hypothetical protein [K15436]
- HAG16201 (LACBIDRAFT_319636): histone acetyltransferase, GCN5 superfamily [K06062; EC 2.3.1.48]
- GTG16201 (LACBIDRAFT_185531): transcription elongation factor SPT4 [K15171]
- LACBIDRAFT_315997: hypothetical protein [K14290]
- LACBIDRAFT_292340: hypothetical protein [K07936]
- LACBIDRAFT_297872: vacuolar sorting-associated protein Vps27 [K12182]
- LACBIDRAFT_305951: hypothetical protein [K12183]
- LACBIDRAFT_311749: hypothetical protein [K12194]
- LACBIDRAFT_297275: hypothetical protein [K12200]
- LACBIDRAFT_313174: hypothetical protein [K12196]

Name of this pathway: Viral life cycle - HIV-1 - Laccaria bicolor
KEGG pathway lbc03250
Class: Genetic Information Processing > Information processing in viruses
